(S)-allantoin degradation in Streptomyces pratensis ATCC 33331

Class: Nitrogen metabolism. Proteins placed by automatic annotation (unreviewed entries).

Sub-pathway: (S)-ureidoglycolate from allantoate (aminidohydrolase route)
Step 1 of 1: allantoicase (EC 3.5.3.4). Genes: alc (Sfla_1027, A0A8D3WHD5), alc (Sfla_4233, A0A8D3WI91)
  allantoate + H2O = (S)-ureidoglycolate + urea [RHEA:11016]
